MapMan bin: Protein modification > phosphorylation > TKL protein kinase superfamily > G-Lectin protein kinase families > protein kinase (SD-2)
Species: Oryza sativa Kitaake
Database: MapMan bin assignment (PLAZA 5.0)
Identifier: 18.4.1.24.2
Parent bin: Protein modification > phosphorylation > TKL protein kinase superfamily > G-Lectin protein kinase families

Genes assigned to this bin (47):
OsKitaake01g073608, OsKitaake01g273600, OsKitaake01g273700, OsKitaake01g273800, OsKitaake01g273900, OsKitaake01g274100, OsKitaake01g274200, OsKitaake01g274300, OsKitaake01g415100, OsKitaake01g426400, OsKitaake01g429400, OsKitaake01g429600, OsKitaake02g100800, OsKitaake03g220100, OsKitaake03g406800, OsKitaake04g001400, OsKitaake04g021300, OsKitaake04g069000, OsKitaake04g069200, OsKitaake04g069300, OsKitaake04g069400, OsKitaake04g190600, OsKitaake04g290800, OsKitaake04g290900, OsKitaake05g049800,
OsKitaake05g050000, OsKitaake06g029500, OsKitaake06g046500, OsKitaake06g046600, OsKitaake06g046700, OsKitaake06g162700, OsKitaake06g183500, OsKitaake06g193600, OsKitaake06g193800, OsKitaake06g194100, OsKitaake06g206100, OsKitaake07g184100, OsKitaake11g019300, OsKitaake11g019500, OsKitaake11g019700, OsKitaake11g069600, OsKitaake12g022900, OsKitaake12g023000, OsKitaake12g023300, OsKitaake12g023432, OsKitaake12g054900, OsKitaake12g157300
